# Protein biosynthesis > ribosome biogenesis > small ribosomal subunit (SSU) > SSU processome

Organism: Solanum tuberosum
Source: MapMan bin assignment (Mercator4 v7, UniTato)

Protein biosynthesis > ribosome biogenesis > small ribosomal subunit (SSU) > SSU processome > pre-40S ribosomal subunit nuclear export (4):
Soltu.DM.01G002920, Soltu.DM.03G021030, Soltu.DM.04G036150, Soltu.DM.04G037540

Protein biosynthesis > ribosome biogenesis > small ribosomal subunit (SSU) > SSU processome > SSU processome assembly (13):
- Soltu.DM.04G022270
- Soltu.DM.10G003890
- Soltu.DM.01G051600
- Soltu.DM.07G026200
- Soltu.DM.09G025680
- Soltu.DM.01G031140
- Soltu.DM.10G000610
- Soltu.DM.04G031240
- Soltu.DM.10G022030
- Soltu.DM.02G012800
- Soltu.DM.02G023410
- Soltu.DM.02G021760
- Soltu.DM.10G003910

Protein biosynthesis > ribosome biogenesis > small ribosomal subunit (SSU) > SSU processome > pre-40S ribosomal subunit nuclear assembly (50):
- PGSC0003DMG400036093
- Soltu.DM.01G003080
- Soltu.DM.01G026970
- Soltu.DM.01G034810
- Soltu.DM.01G035940
- Soltu.DM.01G036780
- Soltu.DM.01G036850
- Soltu.DM.01G038670
- Soltu.DM.02G003150
- Soltu.DM.02G004160
- Soltu.DM.02G012950
- Soltu.DM.02G025100
- Soltu.DM.02G030200
- Soltu.DM.02G030510
- Soltu.DM.03G006540
- Soltu.DM.03G010420
- Soltu.DM.03G014620
- Soltu.DM.03G020580
- Soltu.DM.03G026590
- Soltu.DM.03G030470
- Soltu.DM.03G034630
- Soltu.DM.04G032420
- Soltu.DM.05G001110
- Soltu.DM.05G001770
- Soltu.DM.05G004770
- Soltu.DM.05G023220
- Soltu.DM.06G026120
- Soltu.DM.06G032920
- Soltu.DM.07G020200
- Soltu.DM.07G022600
- Soltu.DM.07G025930
- Soltu.DM.07G028370
- Soltu.DM.09G005020
- Soltu.DM.09G005060
- Soltu.DM.09G007340
- Soltu.DM.09G008590
- Soltu.DM.09G029440
- Soltu.DM.09G029450
- Soltu.DM.09G029460
- Soltu.DM.10G007830
- Soltu.DM.10G018110
- Soltu.DM.10G027170
- Soltu.DM.10G027980
- Soltu.DM.11G020320
- Soltu.DM.11G025370
- Soltu.DM.11G025500
- Soltu.DM.12G006260
- Soltu.DM.12G014800
- Sotub01g035130
- Sotub07g023180

Protein biosynthesis > ribosome biogenesis > small ribosomal subunit (SSU) > SSU processome > 40S ribosomal subunit cytoplasmic maturation (3):
- Soltu.DM.08G027580
- Soltu.DM.11G025540
- Soltu.DM.06G030690

Identifier: 17.1.3.2
Parent bin: Protein biosynthesis > ribosome biogenesis > small ribosomal subunit (SSU)
Child terms with annotated genes: Protein biosynthesis > ribosome biogenesis > small ribosomal subunit (SSU) > SSU processome > pre-40S ribosomal subunit nuclear export (4); Protein biosynthesis > ribosome biogenesis > small ribosomal subunit (SSU) > SSU processome > SSU processome assembly (13); Protein biosynthesis > ribosome biogenesis > small ribosomal subunit (SSU) > SSU processome > pre-40S ribosomal subunit nuclear assembly (50); Protein biosynthesis > ribosome biogenesis > small ribosomal subunit (SSU) > SSU processome > 40S ribosomal subunit cytoplasmic maturation (3)
